AGORA2 Paenibacillus rubinfantis DSM 101191: Nucleotide salvage pathway
Organism: Paenibacillus rubinfantis DSM 101191
4 reactions and 4 genes.
Reactions are grouped by the subsystem they have in other AGORA2 strains.

- Adenine + 5-Phospho-alpha-D-ribose 1-diphosphate → AMP + Diphosphate in the cytoplasm. Adenine Phosphoribosyltransferase (EC 2.4.2.7, 2.4.2.8), encoded by BN3277_RS17355.
- Guanine + 5-Phospho-alpha-D-ribose 1-diphosphate → GMP + Diphosphate in the cytoplasm. Guanine Phosphoribosyltransferase (EC 2.4.2.22, 2.4.2.7, 2.4.2.8), encoded by BN3277_RS00485.
- Hypoxanthine + 5-Phospho-alpha-D-ribose 1-diphosphate → IMP + Diphosphate in the cytoplasm. Hypoxanthine Phosphoribosyltransferase (Hypoxanthine) (EC 2.4.2.8), encoded by BN3277_RS00485.
- 5-Phospho-alpha-D-ribose 1-diphosphate + uracil → Diphosphate + UMP in the cytoplasm. uracil phosphoribosyltransferase (EC 2.4.2.9), encoded by BN3277_RS15290 and BN3277_RS07680.